Organism: Arachis ipaensis

Inferred computationally, by protein orthology, from the curated rice pathway; names of forms and residue numbers follow that pathway's proteins.

Steps (the source gives no order):

1. Formation of L-Gln from L-Glu in cytosol
Equation: NH3 + ATP + L-Glu => ADP + L-Gln + Pi
Compartment: cytosol
Catalyst: Homologues of glutamate-ammonia ligase, glutamine synthetase activity (EC 6.3.1.2)
Where:
  L-Glu = L-glutamate(1-)
  L-Gln = L-glutamine zwitterion
  Homologues of glutamate-ammonia ligase = any of Araip.74N1T, Araip.T9T6I
Leads on, in another pathway, to: L-glutamine+2-oxaloglutarate+ 2 reduced ferredoxins->2 L-glutamate+2 oxidized ferredoxins; glutamate synthesis (NADH dependent) plastidic

2. nitrate reductase (NADH)
Equation: H+ + NADH + NO3- => H2O + NAD+ + Nitrite
Compartment: cytosol
Catalyst: Araip.YBR8J, nitrate reductase (NADH) activity (EC 1.7.1.1)
Where:
  NO3- = nitrate

Genes (3): Araip.74N1T, Araip.T9T6I, Araip.YBR8J

Name of the pathway: Nitrate assimilation
Plant Reactome R-AIP-1119291; GO: nitrate assimilation (GO:0042128)

Parent pathway: Inorganic nutrients metabolism